Organism: Blastococcus saxobsidens DD2, genome GCF_000284015.1 (Actinomycetota); 1 of 27 orthologous groups of one pathway present.

- GspO, Type II secretion system/type IV prepilin peptidase GspO/PulO/PilD (COG1989): BLASA_RS09010 (WP_014375802.1, 224 aa), BLASA_RS10625 (WP_014376133.1, 220 aa)
Not found in this genome: EpsS (COG6003), FimT (COG4970), GspC (COG3031), GspD (COG1450), GspE (COG2804), GspF (COG1459), GspL (COG4972), GspM (COG3166), GspN (COG6001), GspO (COG2165), GspS (COG6002), ComE (COG4796), PulJ (COG4795), PilO (COG3167), FimV (COG3170), PilA (COG4969), PilE (COG4968), PilF (COG3063), PilJ (COG6004), PilT (COG2805), PilV (COG4967), PilW (COG4966), PilX (COG4726), PilY1 (COG3419), PilX2 (COG6006), PilY2 (COG6005)

Pathway or system: Type II secretion/Type IV pili.
